Glycerolipid metabolism - Pedobacter ginsengisoli
KEGG pathway pgs00561
Organism: Pedobacter ginsengisoli (Prokaryotes > Bacteria > Bacteroidota > Pedobacter)
Genes are placed on KEGG's reference pathway by orthology. The organism may not use every step.
Only part of this genome's gene assignments is listed here.
Class: Metabolism > Lipid metabolism

Reactions:
1-Acyl-sn-glycerol 3-phosphate => Phosphatidate. Phosphatidate + CoA <=> 1-Acyl-sn-glycerol 3-phosphate + Acyl-CoA (R02241, EC 2.3.1.51). Catalysed by 1-acyl-sn-glycerol-3-phosphate acyltransferase: CPT03_04970, CPT03_19875.
Glycerol => sn-Glycerol 3-phosphate. ATP + Glycerol <=> ADP + sn-Glycerol 3-phosphate (R00847, EC 2.7.1.30). Catalysed by glycerol kinase: glpK (CPT03_17900).
Acyl phosphate + sn-Glycerol 3-phosphate => 1-Acyl-sn-glycerol 3-phosphate. Acyl phosphate + sn-Glycerol 3-phosphate <=> 1-Acyl-sn-glycerol 3-phosphate + Orthophosphate (R12241, EC 2.3.1.275). Catalysed by acyl phosphate:glycerol-3-phosphate acyltransferase: plsY (CPT03_00410).
1,2-Diacyl-sn-glycerol => Phosphatidate. ATP + 1,2-Diacyl-sn-glycerol <=> ADP + Phosphatidate (R02240, EC 2.7.1.107). Catalysed by diacylglycerol kinase (ATP): CPT03_17730.
Digalactosyl-diacylglycerol => 1,2-Diacyl-3-beta-D-galactosyl-sn-glycerol. Digalactosyl-diacylglycerol + H2O <=> 1,2-Diacyl-3-beta-D-galactosyl-sn-glycerol + D-Galactose (R04470, EC 3.2.1.22). Catalysed by alpha-galactosidase: CPT03_04810, CPT03_06730, CPT03_08245, CPT03_12235, CPT03_13470.
D-Glyceraldehyde <=> D-Glycerate. D-Glyceraldehyde + NAD+ + H2O <=> D-Glycerate + NADH + H+ (R01752, EC 1.2.1.3). Catalysed by aldehyde dehydrogenase (NAD+): CPT03_18480.
D-Glycerate => 2-Phospho-D-glycerate. D-Glycerate + ATP <=> 2-Phospho-D-glycerate + ADP (R08572, EC 2.7.1.165). Catalysed by glycerate 2-kinase: CPT03_21850.
Glycerol <=> D-Glyceraldehyde. Glycerol + NADP+ <=> D-Glyceraldehyde + NADPH + H+ (R01041, EC 1.1.1.2). Catalysed by alcohol dehydrogenase (NADP+): CPT03_00775.
Acyl-[acyl-carrier protein] => Acyl phosphate. Acyl-[acyl-carrier protein] + Orthophosphate <=> Acyl phosphate + Acyl-carrier protein (R12240, EC 2.3.1.274). Catalysed by phosphate acyltransferase: plsX (CPT03_16180).
